Spi1
Organism: Rattus norvegicus (translated from human by orthology)
Evidence: text mining, prediction, high-throughput screens or automatic expansion of pathway diagrams; not curated as such by hand
Identifier: A0A8I5ZJK5

Text-mined or predicted regulation:
- Gfi1 represses transcription of Spi1 [ExTRI, GEREDB; PMID 19818654, 20207529, 21297973]
- Pax5 represses transcription of Spi1 [ExTRI, GEREDB; PMID 10688639, 11179673, 21549805]
- A0A0G2JXN7 induces transcription of Spi1 [ExTRI; PMID 16272311, 22446486]
- Gata3 induces transcription of Spi1 [ExTRI; PMID 12027437, 22446486]
- Rara induces transcription of Spi1 [ExTRI; PMID 12032776, 23770850]
- Sp3 induces transcription of Spi1 [ExTRI; PMID 10446912, 24219545]
- A0A8I6AJP7 induces transcription of Spi1 [ExTRI; PMID 11823414]
- A0A8I6AKC1 regulates transcription of Spi1 [FANTOM4, DoRothEA confidence D; PMID 7478579]
- A6HIJ2 induces transcription of Spi1 [ExTRI; PMID 22446486]
- A6HTZ6 regulates transcription of Spi1 [FANTOM4, DoRothEA confidence D; PMID 15767686]
- Bcl6 induces transcription of Spi1 [ExTRI; PMID 15892171]
- Esr1 induces transcription of Spi1 [ExTRI; PMID 12949251]
- Fli1 induces transcription of Spi1 [ExTRI; PMID 9858537]
- Hbp1 represses transcription of Spi1 [TFactS, DoRothEA confidence D; PMID 16179914]
- Hmga1 (High mobility group protein HMG-I/HMG-Y) induces transcription of Spi1 [ExTRI; PMID 11124259]
- Hsf1 induces transcription of Spi1 [ExTRI; PMID 24504023]
- Jund (Transcription factor JunD) induces transcription of Spi1 [ENCODE-distal, ExTRI; PMID 9178763]
- Kat7 (Histone acetyltransferase KAT7) induces transcription of Spi1 [ExTRI; PMID 22446486]
- Rbpj induces transcription of Spi1 [TFactS, DoRothEA confidence D; PMID 12759431]
- Spic induces transcription of Spi1 [ExTRI; PMID 16887979]
- Tbpl1 induces transcription of Spi1 [ExTRI; PMID 22291968]
- Zfp263 regulates transcription of Spi1 [ENCODE-proximal, PAZAR, DoRothEA confidence D; PMID 19887448]
- Znf148 (Zinc finger protein 148) induces transcription of Spi1 [ExTRI; PMID 24549639]
- Transcription factors without a cited paper, each regulates transcription of Spi1: A0A8I5ZMQ8 [ENCODE-distal, PAZAR, DoRothEA confidence D]; A6K2T4, Ep300, Gtf2b, Max, Mxi1, Myc, Nr2c2, Nrf1, Polr3a, Prdm1, Rad21, Smarcc1, Smc3, Tbp, Tfap2a, Tfap2c, Usf2 [ENCODE-distal]; A6KC47, Egr1, Ets1, Tal1 [PAZAR, DoRothEA confidence D]; Irf9 [ReMap, DoRothEA confidence D]